Organism: Zea mays Oh7B
Source: MaizeGDB_E2P2_Oh7B E2P2 pathway table (computationally predicted pathway/genome database)

Steps:
1. a long-chain fatty acid + coenzyme A + ATP => a long-chain fatty acyl-CoA + diphosphate + AMP (EC 6.2.1.3)
   enzyme: long-chain-fatty-acid--CoA ligase, encoded by Zm00038ab084810, Zm00038ab096000, Zm00038ab121450, Zm00038ab140190, Zm00038ab155140, Zm00038ab159810, Zm00038ab159960, Zm00038ab161140, Zm00038ab198960, Zm00038ab199700, Zm00038ab204000, Zm00038ab205140, Zm00038ab238270, Zm00038ab373720, Zm00038ab380290, Zm00038ab383300, Zm00038ab392360, Zm00038ab427420, Zm00038ab444560

Genes (19): Zm00038ab084810, Zm00038ab096000, Zm00038ab121450, Zm00038ab140190, Zm00038ab155140, Zm00038ab159810, Zm00038ab159960, Zm00038ab161140, Zm00038ab198960, Zm00038ab199700, Zm00038ab204000, Zm00038ab205140, Zm00038ab238270, Zm00038ab373720, Zm00038ab380290, Zm00038ab383300, Zm00038ab392360, Zm00038ab427420, Zm00038ab444560

The pathway described above is: long-chain fatty acid activation

Identifier: PWY-5143
Synonyms: long-chain acyl-CoA synthetase pathway
Pathway class: Metabolite Activation; Fatty Acid and Lipid Biosynthesis
Evidence in the reference record: experimental

Summary (from the reference record of this pathway):
Acyl-CoA synthetases (ACS) are important in intracellular movements of fatty acids. Intracellular membranes are generally barriers of acyl-CoAs, thus fatty acid transport involves the generation of free fatty acids and subsequent activation to acyl-CoAs after crossing the membrane. Acyl-CoAs are substrates for the biosynthesis of seed storage lipids, membrane lipids, wax, cutin and suberin. In plant cells, ACS activity has been detected in plastids, oil bodies, peroxisomes, mitochondria, and the ER. The Arabidopsis genome has nine functional genes encoding acyl-CoA synthetase[PMID 12177484]. Genetic and biochemical evidence have sorted physiological roles for some of them. The plastidial LACS9 contributes to the activation of de novo synthesized fatty acids during their exporting from the chloroplast[PMID 12177483]. LACS6 and LACS7 are peroxisome-localized and are involved in fatty acids beta-oxidation (fatty acid β-oxidation II (peroxisome)) in the peroxisome[PMID 12366803]. LACS2 is required for cutin biosynthesis (cutin biosynthesis). LACS2 was shown to activate the cutin monomer 16-hydroxypalmitate[PMID 14973169]. The resulted 16-hydroxypalmitoyl-CoA is a substrate for the second hydroxylation to yield another cutin monomer 10,16-dihydroxypalmitate.
